Pathway: glycine metabolic pathway
Species: Sus scrofa
Database: Rat Genome Database Pathway Ontology annotations
Description: Those metabolic reactions involved in the synthesis, utilization and/or degradation of glycine, a non-essential amino acid. Glycine has the simplest amino acid structure with a hydrogen atom as its side chain. It is the major inhibitory neurotransmitter.
Identifier: PW:0000440
Parent terms: is a inhibitory neurotransmitter metabolic pathway; is a hydrophobic amino acid metabolic pathway
Evidence codes: ISO sequence orthology

Genes annotated directly (2):
- SHMT1 (serine hydroxymethyltransferase 1): ISO PMID:3110140
- SHMT2 (serine hydroxymethyltransferase 2): ISO PMID:3110140
